MapMan bin: Vesicle trafficking > post-Golgi trafficking > target membrane fusion > membrane fusion complexes > Qa-type SNARE components > SYP4-group component
Species: Citrus clementina
Database: MapMan bin assignment (PLAZA 5.0)
Identifier: 22.3.5.1.1.4
Parent bin: Vesicle trafficking > post-Golgi trafficking > target membrane fusion > membrane fusion complexes > Qa-type SNARE components

Genes assigned to this bin (1):
- LOC18043103 (syntaxin-43)
